Ubiquinone and other terpenoid-quinone biosynthesis - Castanea sativa (European chestnut)
KEGG pathway csaa00130
Organism: Castanea sativa (European chestnut) (Eukaryotes > Plants > Eudicots > Beech family)
Derived from the reference map by orthology, which does not show that the pathway is active here.
Only part of this genome's gene assignments is listed here.
Class: Metabolism > Metabolism of cofactors and vitamins

Ubiquinone (UQ), also called coenzyme Q, and plastoquinone (PQ) are electron carriers in oxidative phosphorylation and photosynthesis, respectively. The quinoid nucleus of ubiquinone is derived from the shikimate pathway; 4-hydroxybenzoate is directly formed from chorismate in bacteria, while it can be formed from either chorismate or tyrosine in yeast. The following biosynthesis of terpenoid moiety involves reactions of prenylation, decarboxylation, and three hydroxylations alternating with three methylations. The order of these reactions are somewhat different between bacteria and yeast. Phylloquinone (vitamin K1), menaquinone (vitamin K2), and tocopherol (vitamin E) are fat-soluble vitamins. Phylloquinone is a compound present in all photosynthetic plants serving as a cofactor for photosystem I-mediated electron transport. Menaquinone is an obligatory component of the electron-transfer pathway in bacteria.

Phylloquinone biosynthesis, chorismate (+ phytyl-PP) => phylloquinol (module M00932, complete in this genome)
1) Chorismate <=> Isochorismate (R01717, EC 5.4.4.2). Catalysed by menaquinone-specific isochorismate synthase: 142633165; isochorismate synthase / 2-succinyl-5-enolpyruvyl-6-hydroxy-3-cyclohexene-1-carboxylate synthase / 2-succinyl-6-hydroxy-2,4-cyclohexadiene-1-carboxylate synthase / o-succinylbenzoate synthase: 142629734.
2) Isochorismate => 2-Succinyl-5-enolpyruvyl-6-hydroxy-3-cyclohexene-1-carboxylate. Isochorismate + 2-Oxoglutarate <=> 2-Succinyl-5-enolpyruvyl-6-hydroxy-3-cyclohexene-1-carboxylate + CO2 (R08165, EC 2.2.1.9). Catalysed by isochorismate synthase / 2-succinyl-5-enolpyruvyl-6-hydroxy-3-cyclohexene-1-carboxylate synthase / 2-succinyl-6-hydroxy-2,4-cyclohexadiene-1-carboxylate synthase / o-succinylbenzoate synthase: 142629734.
3) 2-Succinyl-5-enolpyruvyl-6-hydroxy-3-cyclohexene-1-carboxylate => (1R,6R)-6-Hydroxy-2-succinylcyclohexa-2,4-diene-1-carboxylate. 2-Succinyl-5-enolpyruvyl-6-hydroxy-3-cyclohexene-1-carboxylate <=> (1R,6R)-6-Hydroxy-2-succinylcyclohexa-2,4-diene-1-carboxylate + Pyruvate (R08166, EC 4.2.99.20). Catalysed by isochorismate synthase / 2-succinyl-5-enolpyruvyl-6-hydroxy-3-cyclohexene-1-carboxylate synthase / 2-succinyl-6-hydroxy-2,4-cyclohexadiene-1-carboxylate synthase / o-succinylbenzoate synthase: 142629734.
4) (1R,6R)-6-Hydroxy-2-succinylcyclohexa-2,4-diene-1-carboxylate => 2-Succinylbenzoate. 2-Succinylbenzoate + H2O <=> (1R,6R)-6-Hydroxy-2-succinylcyclohexa-2,4-diene-1-carboxylate (R04031, EC 4.2.1.113). Catalysed by isochorismate synthase / 2-succinyl-5-enolpyruvyl-6-hydroxy-3-cyclohexene-1-carboxylate synthase / 2-succinyl-6-hydroxy-2,4-cyclohexadiene-1-carboxylate synthase / o-succinylbenzoate synthase: 142629734.
5) 2-Succinylbenzoate => 2-Succinylbenzoyl-CoA. ATP + 2-Succinylbenzoate + CoA <=> AMP + Diphosphate + 2-Succinylbenzoyl-CoA (R04030, EC 6.2.1.26). Catalysed by o-succinylbenzoate---CoA ligase: 142633902.
6) 2-Succinylbenzoyl-CoA <=> 1,4-Dihydroxy-2-naphthoyl-CoA. 2-Succinylbenzoyl-CoA <=> 1,4-Dihydroxy-2-naphthoyl-CoA + H2O (R07263, EC 4.1.3.36). Catalysed by naphthoate synthase: 142634221.
7) 1,4-Dihydroxy-2-naphthoyl-CoA => 1,4-Dihydroxy-2-naphthoate. 1,4-Dihydroxy-2-naphthoyl-CoA + H2O <=> 1,4-Dihydroxy-2-naphthoate + CoA (R07262, EC 3.1.2.28). Catalysed by 1,4-dihydroxy-2-naphthoyl-CoA hydrolase: 142623967.
8) 1,4-Dihydroxy-2-naphthoate => 2-Carboxy-1,4-naphthoquinone. Reaction R12254.
9) 2-Carboxy-1,4-naphthoquinone + Phytyl diphosphate => 2-Phytyl-1,4-naphthoquinone. Phytyl diphosphate + 2-Carboxy-1,4-naphthoquinone <=> 2-Phytyl-1,4-naphthoquinone + Diphosphate + CO2 (R12255, EC 2.5.1.130). Catalysed by 2-carboxy-1,4-naphthoquinone phytyltransferase: 142642628.
10) 2-Phytyl-1,4-naphthoquinone => Demethylphylloquinol. 2-Phytyl-1,4-naphthoquinone + NADPH + H+ <=> Demethylphylloquinol + NADP+ (R11061, EC 1.6.5.12). Catalysed by demethylphylloquinone reductase: 142630499.
11) Demethylphylloquinol => Phylloquinol. Demethylphylloquinol + S-Adenosyl-L-methionine <=> Phylloquinol + S-Adenosyl-L-homocysteine (R04994, EC 2.1.1.329). Catalysed by demethylphylloquinol methyltransferase: 142627466.

Tocopherol/tocotorienol biosynthesis, homogentisate + phytyl/geranylgeranyl-PP => tocopherol/tocotorienol (module M00112, partly present)
1) Phytyl diphosphate + Homogentisate => 2-Methyl-6-phytylquinol. Reaction R07500.
2) 2-Methyl-6-phytylquinol => 2,3-Dimethyl-5-phytylquinol. Reaction R07501.
3) 2,3-Dimethyl-5-phytylquinol <=> gamma-Tocopherol (R07502, EC 5.5.1.24). Catalysed by tocopherol cyclase: 142614315.
4) gamma-Tocopherol => alpha-Tocopherol. S-Adenosyl-L-methionine + gamma-Tocopherol <=> S-Adenosyl-L-homocysteine + alpha-Tocopherol (R07236, EC 2.1.1.95). Catalysed by tocopherol O-methyltransferase: 142619296.
5) From the product of step 1: 2-Methyl-6-phytylquinol <=> delta-Tocopherol (R07503, EC 5.5.1.24). Catalysed by tocopherol cyclase: 142614315.
6) delta-Tocopherol => beta-Tocopherol. delta-Tocopherol + S-Adenosyl-L-methionine <=> beta-Tocopherol + S-Adenosyl-L-homocysteine (R07504, EC 2.1.1.95). Catalysed by tocopherol O-methyltransferase: 142619296.
7) From the substrate of step 1: Geranylgeranyl diphosphate + Homogentisate => 6-Geranylgeranyl-2-methylbenzene-1,4-diol. Reaction R10708.
8) 6-Geranylgeranyl-2-methylbenzene-1,4-diol => 6-Geranylgeranyl-2,3-dimethylbenzene-1,4-diol. Reaction R10710.
9) 6-Geranylgeranyl-2,3-dimethylbenzene-1,4-diol => gamma-Tocotrienol. gamma-Tocotrienol <=> 6-Geranylgeranyl-2,3-dimethylbenzene-1,4-diol (R10624, EC 5.5.1.24). Catalysed by tocopherol cyclase: 142614315.
10) gamma-Tocotrienol => alpha-Tocotrienol. S-Adenosyl-L-methionine + gamma-Tocotrienol <=> S-Adenosyl-L-homocysteine + alpha-Tocotrienol (R10491, EC 2.1.1.95). Catalysed by tocopherol O-methyltransferase: 142619296.
11) From the product of step 7: 6-Geranylgeranyl-2-methylbenzene-1,4-diol => delta-Tocotrienol. delta-Tocotrienol <=> 6-Geranylgeranyl-2-methylbenzene-1,4-diol (R10623, EC 5.5.1.24). Catalysed by tocopherol cyclase: 142614315.
12) delta-Tocotrienol => beta-Tocotrienol. S-Adenosyl-L-methionine + delta-Tocotrienol <=> S-Adenosyl-L-homocysteine + beta-Tocotrienol (R10492, EC 2.1.1.95). Catalysed by tocopherol O-methyltransferase: 142619296.

Further reactions
* 3,4-Dihydroxy-5-polyprenylbenzoate => 3-Methoxy-4-hydroxy-5-polyprenylbenzoate. 3,4-Dihydroxy-5-polyprenylbenzoate + S-Adenosyl-L-methionine <=> 3-Methoxy-4-hydroxy-5-polyprenylbenzoate + S-Adenosyl-L-homocysteine (R08771, EC 2.1.1.114). Catalysed by polyprenyldihydroxybenzoate methyltransferase / 3-demethylubiquinol 3-O-methyltransferase: 142638432.
* 3-Methoxy-4-hydroxy-5-polyprenylbenzoate => 2-Polyprenyl-6-methoxyphenol. 3-Methoxy-4-hydroxy-5-polyprenylbenzoate <=> 2-Polyprenyl-6-methoxyphenol + CO2 (R08772, EC 4.1.1.130). Catalysed by 4-hydroxy-3-methoxy-5-polyprenylbenzoate decarboxylase: 142628094.
* 2-Polyprenyl-3-methyl-5-hydroxy-6-methoxy-1,4-benzoquinone <=> Ubiquinone. 2-Polyprenyl-3-methyl-5-hydroxy-6-methoxy-1,4-benzoquinone + S-Adenosyl-L-methionine <=> Ubiquinone + S-Adenosyl-L-homocysteine (R08781, EC 2.1.1.64). Catalysed by polyprenyldihydroxybenzoate methyltransferase / 3-demethylubiquinol 3-O-methyltransferase: 142638432.
* Homogentisate + all-trans-Nonaprenyl diphosphate => 2-Methyl-6-solanyl-1,4-benzoquinol. Homogentisate + all-trans-Nonaprenyl diphosphate <=> 2-Methyl-6-solanyl-1,4-benzoquinol + Diphosphate + CO2 (R08782, EC 2.5.1.117). Catalysed by homogentisate solanesyltransferase: 142609675.
* L-Tyrosine => 3-(4-Hydroxyphenyl)pyruvate. L-Tyrosine + 2-Oxoglutarate <=> 3-(4-Hydroxyphenyl)pyruvate + L-Glutamate (R00734, EC 2.6.1.5). Catalysed by tyrosine aminotransferase: 142641794.
* 4-Coumarate => p-Coumaroyl-CoA. ATP + 4-Coumarate + CoA <=> AMP + Diphosphate + p-Coumaroyl-CoA (R01616, EC 6.2.1.12). Catalysed by 4-coumarate--CoA ligase: 142606312, 142608581, 142608656, 142609470, 142609632.
* 2-Hexaprenyl-3-methyl-5-hydroxy-6-methoxy-1,4-benzoquinone => Ubiquinone. 2-Hexaprenyl-3-methyl-5-hydroxy-6-methoxy-1,4-benzoquinone + S-Adenosyl-L-methionine <=> Ubiquinone-6 + S-Adenosyl-L-homocysteine (R02175, EC 2.1.1.64). Catalysed by polyprenyldihydroxybenzoate methyltransferase / 3-demethylubiquinol 3-O-methyltransferase: 142638432.
* S-Adenosyl-L-methionine + 3-Demethylubiquinone-9 <=> S-Adenosyl-L-homocysteine + Ubiquinone-9 (R07235, EC 2.1.1.64). Catalysed by polyprenyldihydroxybenzoate methyltransferase / 3-demethylubiquinol 3-O-methyltransferase: 142638432.

Modules complete in this genome
* Phylloquinone biosynthesis, chorismate (+ phytyl-PP) => phylloquinol (M00932)
* Plastoquinone biosynthesis, homogentisate + solanesyl-PP => plastoquinol (M00933)
